D-ribose degradation in Pedobacter nyackensis

Class: Carbohydrate metabolism. Proteins placed by automatic annotation (unreviewed entries).

Sub-pathway: D-ribose 5-phosphate from beta-D-ribopyranose
Step 2 of 2: ribokinase (EC 2.7.1.15). Genes: rbsK (SAMN04488101_105173, A0A1W2D168)
  D-ribose + ATP = D-ribose 5-phosphate + ADP + H(+) [RHEA:13697]
